5-phospho-alpha-D-ribose 1-diphosphate biosynthesis in Psychrobacillus vulpis

Class: Metabolic intermediate biosynthesis. Proteins placed by automatic annotation (unreviewed entries).

Sub-pathway: 5-phospho-alpha-D-ribose 1-diphosphate from D-ribose 5-phosphate (route I)
Step 1 of 1: ribose-phosphate diphosphokinase (EC 2.7.6.1). Genes: prs (FG384_16540, A0A544TL79)
  D-ribose 5-phosphate + ATP = 5-phospho-alpha-D-ribose 1-diphosphate + AMP + H(+) [RHEA:15609]

Not placed at a step:
Member: phosphopentomutase (EC 5.4.2.7). Genes: deoB (FG384_05550, A0A544TUD4)
  2-deoxy-alpha-D-ribose 1-phosphate = 2-deoxy-D-ribose 5-phosphate [RHEA:27658]
  alpha-D-ribose 1-phosphate = D-ribose 5-phosphate [RHEA:18793]
